Isopentenyl diphosphate biosynthesis via DXP pathway in Mikania micrantha

Class: Isoprenoid biosynthesis. Proteins placed by automatic annotation (unreviewed entries).

Sub-pathway: isopentenyl diphosphate from 1-deoxy-D-xylulose 5-phosphate
Step 1 of 6: 1-deoxy-D-xylulose-5-phosphate reductoisomerase (EC 1.1.1.267). Genes: E3N88_25782 (A0A5N6N7D7), E3N88_25787 (A0A5N6N8I2), E3N88_21076 (A0A5N6NKQ3)
  2-C-methyl-D-erythritol 4-phosphate + NADP(+) = 1-deoxy-D-xylulose 5-phosphate + NADPH + H(+) [RHEA:13717]
Step 4 of 6: 2-C-methyl-D-erythritol 2,4-cyclodiphosphate synthase (EC 4.6.1.12). Genes: E3N88_26979 (A0A5N6MVI8)
  4-CDP-2-C-methyl-D-erythritol 2-phosphate = 2-C-methyl-D-erythritol 2,4-cyclic diphosphate + CMP [RHEA:23864]

Not placed at a step:
Other members. Genes: E3N88_28206 (A0A5N6N1P6)
